One subsystem of EMBL GEMs Streptomyces auratus AGR0001, a genome-scale metabolic model of Streptomyces auratus AGR0001: 31 reactions and 20 genes.
The model file names no subsystems; reactions are grouped by the subsystem or pathway that their identifiers have in BiGG, VMH, KEGG or MetaCyc, so a group may be only a fragment of its pathway.

1. Arsenate reductase, EC 1.20.4.1
   Arsenate + 2 Reduced glutathione => Arsenite + Oxidized glutathione + H2O  (cytosol)
   Genes: WP_006605623.1

2. Chloride transport out via proton antiport (2:1) (periplasm)
   H+ [cytosol] + 2 Chloride [periplasm] => 2 Chloride [cytosol] + H+ [periplasm]

3. Cobalt (Co+2) ABC transporter (periplasm)
   ATP [cytosol] + Co2+ [cytosol] + H2O [cytosol] => ADP [cytosol] + H+ [cytosol] + Phosphate [cytosol] + Co2+ [periplasm]
   Genes: WP_006606615.1

4. Cobalt (Co+2) transport out via proton antiport (periplasm)
   Co2+ [cytosol] + H+ [periplasm] => H+ [cytosol] + Co2+ [periplasm]
   Genes: WP_006604529.1

5. Cuprous Oxidase (Cu+1), EC 1.16.3
   4 Cu+ + 4 H+ + O2 => 4 Cu2+ + 2 H2O  (periplasm)
   Genes: WP_006606002.1

6. Glycosyl transferase
   Enterochelin + UDPglucose => H+ + UDP + Enterobactin monoglycosylated  (cytosol)
   Genes: WP_006608217.1 or WP_051006855.1

7. Glycosyl transferase
   UDPglucose + Enterobactin monoglycosylated => H+ + UDP + Salmochelin-S4  (cytosol)
   Genes: WP_006608217.1 or WP_051006855.1

8. FMNH2-dependent monooxygenase, EC 1.14.14.5
   Reduced FMN + Isethionic acid + O2 => FMN + Glycolaldehyde + H+ + H2O + Sulfite  (cytosol)
   Genes: WP_006601598.1

9. FMNH2-dependent monooxygenase (methanesulfonate), EC 1.14.14.5
   Reduced FMN + Methanesulfonate + O2 => Formaldehyde + FMN + H+ + H2O + Sulfite  (cytosol)
   Genes: WP_006601598.1

10. FMNH2-dependent monooxygenase (ethanesulfonate)
   Ethanesulfonate + Reduced FMN + O2 => Acetaldehyde + FMN + H+ + H2O + Sulfite  (cytosol)
   Genes: WP_006601598.1

11. FMNH2-dependent monooxygenase (butanesulfonate), EC 1.14.14.5
   Butanesulfonate + Reduced FMN + O2 => Butanal + FMN + H+ + H2O + Sulfite  (cytosol)
   Genes: WP_006601598.1

12. FMNH2-dependent monooxygenase (sulfoacetate)
   Reduced FMN + O2 + Sulfoacetate => FMN + Glyoxylate + H+ + H2O + Sulfite  (cytosol)
   Genes: WP_006601598.1

13. Iron (II) transport via ABC system (periplasm)
   ATP [cytosol] + H2O [cytosol] + Fe2+ [periplasm] => ADP [cytosol] + Fe2+ [cytosol] + H+ [cytosol] + Phosphate [cytosol]
   Genes: WP_006602525.1

14. Enterochelin transport (secretion periplasm)
   Enterochelin [periplasm] + H+ [periplasm] => H+ [cytosol] + Enterochelin [extracellular space]

15. Ferroxidase, EC 1.16.3.1
   4 Fe2+ + 4 H+ + O2 => 4 Fe3+ + 2 H2O  (periplasm)
   Genes: WP_006606002.1

16. Magnesium (Mg+2) ABC transporter (ubtake, periplasm), EC 3.6.3.2
   ATP [cytosol] + H2O [cytosol] + Magnesium [periplasm] => ADP [cytosol] + H+ [cytosol] + Magnesium [cytosol] + Phosphate [cytosol]
   Genes: WP_006602268.1

17. Manganese (Mn+2) transport out via proton antiport (periplasm)
   Mn2+ [cytosol] + H+ [periplasm] => H+ [cytosol] + Mn2+ [periplasm]
   Genes: WP_006604529.1

18. Sodium proton antiporter (H:NA is 2) (periplasm)
   Sodium [cytosol] + 2 H+ [periplasm] => 2 H+ [cytosol] + Sodium [periplasm]
   Genes: WP_040898765.1

19. Sodium transport out via proton antiport (cytoplasm to periplasm)
   Sodium [cytosol] + H+ [periplasm] => H+ [cytosol] + Sodium [periplasm]
   Genes: WP_006602402.1 or WP_006602571.1 or WP_006605072.1 or WP_006606730.1 or WP_040900861.1

20. Ammonia reversible transport (periplasm)
   Ammonium [periplasm] <=> Ammonium [cytosol]
   Genes: none (spontaneous)

21. O2 transport via diffusion (periplasm)
   O2 [periplasm] <=> O2 [cytosol]
   Genes: none (spontaneous)

22. Phosphate reversible transport via symport (periplasm)
   H+ [periplasm] + Phosphate [periplasm] <=> H+ [cytosol] + Phosphate [cytosol]
   Genes: WP_006603962.1

23. Salmochelin S4 transport secretion periplasm
   H+ [periplasm] + Salmochelin-S4 [periplasm] => H+ [cytosol] + Salmochelin-S4 [extracellular space]

24. Sulfate transport in via proton symport (periplasm to cytoplasm)
   H+ [periplasm] + Sulfate [periplasm] => H+ [cytosol] + Sulfate [cytosol]

25. Zinc (Zn+2) transport out via proton antiport (periplasm)
   Zinc [cytosol] + H+ [periplasm] => H+ [cytosol] + Zinc [periplasm]
   Genes: WP_006604529.1

26. Cadmium (Cd+2) transport out via proton antiport (periplasm)
   Cadmium [cytosol] + H+ [periplasm] => H+ [cytosol] + Cadmium [periplasm]
   Genes: WP_006604529.1

27. Cadmium (+2) transport in via permease (no H+)
   Cadmium [periplasm] => Cadmium [cytosol]

28. Potassium transport in via proton symport (periplasm)
   H+ [periplasm] + Potassium [periplasm] => H+ [cytosol] + Potassium [cytosol]
   Genes: WP_006602613.1

29. Potassium transport out via proton antiport (periplasm)
   Potassium [cytosol] + H+ [periplasm] => H+ [cytosol] + Potassium [periplasm]
   Genes: WP_006602571.1 or WP_006606730.1 or WP_040900861.1

30. Nickle (Ni+2) transport out via proton antiport (periplasm)
   Nickel [cytosol] + H+ [periplasm] => H+ [cytosol] + Nickel [periplasm]
   Genes: WP_006604529.1

31. Nickel transport via ABC system (uptake, periplasm), EC 3.6.3.24
   ATP [cytosol] + H2O [cytosol] + Nickel [periplasm] => ADP [cytosol] + H+ [cytosol] + Nickel [cytosol] + Phosphate [cytosol]
   Genes: WP_006602268.1 or (WP_006605100.1 and WP_006605101.1 and WP_006605102.1)

Subsystem: Inorganic Ion Transport and Metabolism